# Cysteine and methionine metabolism - Anolis sagrei ordinatus (Brown anole)
KEGG pathway asao00270
Organism: Anolis sagrei ordinatus (Brown anole) (Eukaryotes > Animals > Reptiles > Squamata)
Genes are placed on KEGG's reference pathway by orthology. The organism may not use every step.
Class: Metabolism > Amino acid metabolism

Cysteine and methionine are sulfur-containing amino acids. Cysteine is synthesized from serine through different pathways in different organism groups. In bacteria and plants, cysteine is converted from serine (via acetylserine) by transfer of hydrogen sulfide. In animals, methionine-derived homocysteine is used as sulfur source and its condensation product with serine (cystathionine) is converted to cysteine. Cysteine is metabolized to pyruvate in multiple routes. Methionine is an essential amino acid, which animals cannot synthesize. In bacteria and plants, methionine is synthesized from aspartate. S-Adenosylmethionine (SAM), synthesized from methionine and ATP, is a methyl group donor in many important transfer reactions including DNA methylation for regulation of gene expression. SAM may also be used to regenerate methionine in the methionine salvage pathway.

[Methionine salvage pathway (module M00034, complete in this genome)]
(1) L-Methionine => S-Adenosyl-L-methionine. Orthophosphate + Diphosphate + S-Adenosyl-L-methionine <=> ATP + L-Methionine + H2O (R00177, EC 2.5.1.6). Catalysed by S-adenosylmethionine synthetase: MAT2B (132768773), MAT1A (132771261), MAT2A (132782295).
(2) S-Adenosyl-L-methionine => S-Adenosylmethioninamine. S-Adenosyl-L-methionine + H+ <=> S-Adenosylmethioninamine + CO2 (R00178, EC 4.1.1.50). Catalysed by S-adenosylmethionine decarboxylase: AMD1 (132760867).
(3) S-Adenosylmethioninamine => 5'-Methylthioadenosine. S-Adenosylmethioninamine + Putrescine <=> 5'-Methylthioadenosine + Spermidine (R01920, EC 2.5.1.16). Catalysed by spermidine synthase: SRM (132764800).
(4) 5'-Methylthioadenosine => 5-Methylthio-D-ribose. Reaction R01401. No gene is listed for this step.
(5) 5-Methylthio-D-ribose => S-Methyl-5-thio-D-ribose 1-phosphate. Reaction R04143. No gene is listed for this step.
* Alternative to steps 4-5: 5'-Methylthioadenosine => S-Methyl-5-thio-D-ribose 1-phosphate. 5'-Methylthioadenosine + Orthophosphate <=> Adenine + S-Methyl-5-thio-D-ribose 1-phosphate (R01402, EC 2.4.2.28). Catalysed by 5'-methylthioadenosine phosphorylase: MTAP (132767442); purine-nucleoside/S-methyl-5'-thioadenosine phosphorylase / adenosine deaminase: LACC1 (132771347).
(6) S-Methyl-5-thio-D-ribose 1-phosphate <=> S-Methyl-5-thio-D-ribulose 1-phosphate (R04420, EC 5.3.1.23). Catalysed by methylthioribose-1-phosphate isomerase: MRI1 (132770690).
(7) S-Methyl-5-thio-D-ribulose 1-phosphate => 2,3-Diketo-5-methylthiopentyl-1-phosphate. S-Methyl-5-thio-D-ribulose 1-phosphate <=> 2,3-Diketo-5-methylthiopentyl-1-phosphate + H2O (R07392, EC 4.2.1.109). Catalysed by methylthioribulose-1-phosphate dehydratase: APIP (132768703).
(8) 2,3-Diketo-5-methylthiopentyl-1-phosphate => 2-Hydroxy-3-keto-5-methylthiopentenyl-1-phosphate. Reaction R07393. No gene is listed for this step.
(9) 2-Hydroxy-3-keto-5-methylthiopentenyl-1-phosphate => 1,2-Dihydroxy-5-(methylthio)pent-1-en-3-one. Reaction R07394. No gene is listed for this step.
* Alternative to steps 8-9: 2,3-Diketo-5-methylthiopentyl-1-phosphate => 1,2-Dihydroxy-5-(methylthio)pent-1-en-3-one. 2,3-Diketo-5-methylthiopentyl-1-phosphate + H2O <=> 1,2-Dihydroxy-5-(methylthio)pent-1-en-3-one + Orthophosphate (R07395, EC 3.1.3.77). Catalysed by enolase-phosphatase E1: ENOPH1 (132777045).
(10) 1,2-Dihydroxy-5-(methylthio)pent-1-en-3-one => 4-Methylthio-2-oxobutanoic acid. 1,2-Dihydroxy-5-(methylthio)pent-1-en-3-one + Oxygen <=> 4-Methylthio-2-oxobutanoic acid + Formate (R07364, EC 1.13.11.54). Catalysed by 1,2-dihydroxy-3-keto-5-methylthiopentene dioxygenase: ADI1 (132760697).
(11) 4-Methylthio-2-oxobutanoic acid => L-Methionine. 4-Methylthio-2-oxobutanoic acid + L-Glutamate <=> L-Methionine + 2-Oxoglutarate (R07396, EC 2.6.1.5). Catalysed by tyrosine aminotransferase: TAT (132782978).

[Methionine degradation (module M00035, complete in this genome)]
(1) L-Methionine => S-Adenosyl-L-methionine. Reaction R00177 (MAT2B, MAT1A, MAT2A), as in step 1 of module M00034.
(2) S-Adenosyl-L-methionine => S-Adenosyl-L-homocysteine. S-Adenosyl-L-methionine + DNA cytosine <=> S-Adenosyl-L-homocysteine + 5-Methylcytosine in DNA (R04858, EC 2.1.1.37). Catalysed by DNA (cytosine-5)-methyltransferase 1: DNMT1 (132767906); DNA (cytosine-5)-methyltransferase 3: DNMT3A (132761714); DNA (cytosine-5)-methyltransferase 3B: DNMT3B (132772969).
(3) S-Adenosyl-L-homocysteine => L-Homocysteine. S-Adenosyl-L-homocysteine + H2O <=> Adenosine + L-Homocysteine (R00192, EC 3.13.2.1). Catalysed by adenosylhomocysteinase: AHCY (132773236), AHCYL1 (132773788), AHCYL2 (132775635).
(4) L-Serine + L-Homocysteine => L-Cystathionine. L-Serine + L-Homocysteine <=> L-Cystathionine + H2O (R01290, EC 4.2.1.22). Catalysed by cystathionine beta-synthase: 132770008, 132771809.

[Further reactions]
* L-Cystathionine => L-Homocysteine. L-Cystathionine + H2O <=> L-Homocysteine + Ammonia + Pyruvate (R01286, EC 4.4.1.13). Catalysed by kynurenine---oxoglutarate transaminase / cysteine-S-conjugate beta-lyase / glutamine---phenylpyruvate transaminase: KYAT3 (132774114).
* L-Homocysteine => L-Methionine. 5-Methyltetrahydrofolate + L-Homocysteine <=> Tetrahydrofolate + L-Methionine (R00946, EC 2.1.1.13). Catalysed by 5-methyltetrahydrofolate--homocysteine methyltransferase: MTR (132761210).
* L-Cystathionine <=> L-Cysteine. L-Cystathionine + H2O <=> L-Cysteine + Ammonia + 2-Oxobutanoate (R01001, EC 4.4.1.1). Catalysed by cystathionine gamma-lyase: CTH (132774037).
* 4-Methylthio-2-oxobutanoic acid => L-Methionine. L-Methionine + H2O + Oxygen <=> 4-Methylthio-2-oxobutanoic acid + Ammonia + Hydrogen peroxide (R00648, EC 1.4.3.2). Catalysed by L-amino-acid oxidase: 132765102, 132765119, 132765120, 132765121, 132766725.
* S-Adenosyl-L-methionine => S-Adenosyl-L-homocysteine. S-Adenosyl-L-methionine + Glycine <=> S-Adenosyl-L-homocysteine + Sarcosine (R00367, EC 2.1.1.20). Catalysed by glycine N-methyltransferase: GNMT (132761523).
* S-Adenosylmethioninamine => 5'-Methylthioadenosine. S-Adenosylmethioninamine + Spermidine <=> 5'-Methylthioadenosine + Spermine (R02869, EC 2.5.1.22). Catalysed by spermine synthase: SMS (132771728).
* 1,2-Dihydroxy-5-(methylthio)pent-1-en-3-one => 3-(Methylthio)propanoate. 1,2-Dihydroxy-5-(methylthio)pent-1-en-3-one + Oxygen <=> 3-(Methylthio)propanoate + Formate + CO (R07363, EC 1.13.11.53). Catalysed by 1,2-dihydroxy-3-keto-5-methylthiopentene dioxygenase: ADI1.
* L-Homocysteine => L-Methionine. Betaine + L-Homocysteine <=> N,N-Dimethylglycine + L-Methionine (R02821, EC 2.1.1.5). Catalysed by betaine-homocysteine S-methyltransferase: 132767046.
* 2-Oxobutanoate <=> (S)-2-Aminobutanoate. (S)-2-Aminobutanoate + 2-Oxoglutarate <=> 2-Oxobutanoate + L-Glutamate (R10991, EC 2.6.1.42). Catalysed by branched-chain amino acid aminotransferase: BCAT1 (132775727), BCAT2 (132777915).
* (S)-2-Aminobutanoate => gamma-L-Glutamyl-L-2-aminobutyrate. ATP + L-Glutamate + (S)-2-Aminobutanoate <=> ADP + Orthophosphate + gamma-L-Glutamyl-L-2-aminobutyrate (R10993, EC 6.3.2.2). Catalysed by glutamate---cysteine ligase catalytic subunit: GCLC (132783172); glutamate---cysteine ligase regulatory subunit: GCLM (132774155).
* gamma-L-Glutamyl-L-2-aminobutyrate => Ophthalmate. ATP + gamma-L-Glutamyl-L-2-aminobutyrate + Glycine <=> ADP + Orthophosphate + Ophthalmate (R10994, EC 6.3.2.3). Catalysed by glutathione synthase: GSS (132773253).
* 2-Oxobutanoate <=> (S)-2-Aminobutanoate. L-Alanine + 2-Oxobutanoate <=> Pyruvate + (S)-2-Aminobutanoate (R10992, EC 2.6.1.44). Catalysed by alanine-glyoxylate transaminase / (R)-3-amino-2-methylpropionate-pyruvate transaminase: AGXT2 (132766920).
* L-Cysteine <=> Pyruvate. L-Cysteine + H2O <=> Hydrogen sulfide + Pyruvate + Ammonia (R00782, EC 4.4.1.1, 4.4.1.13). Catalysed by kynurenine---oxoglutarate transaminase / cysteine-S-conjugate beta-lyase / glutamine---phenylpyruvate transaminase: KYAT3; cystathionine gamma-lyase: CTH.
* L-Cysteine => 3-Sulfino-L-alanine. L-Cysteine + Oxygen <=> 3-Sulfino-L-alanine (R00893, EC 1.13.11.20). Catalysed by cysteine dioxygenase: CDO1 (132767220).
* 3-Sulfino-L-alanine => 3-Sulfinylpyruvate. 3-Sulfino-L-alanine + 2-Oxoglutarate <=> 3-Sulfinylpyruvate + L-Glutamate (R02619, EC 2.6.1.1). Catalysed by aspartate aminotransferase, cytoplasmic: GOT1 (132770842), GOT1L1 (132782517); aspartate aminotransferase, mitochondrial: GOT2 (132782956).
* L-Cysteine <=> Mercaptopyruvate. L-Cysteine + 2-Oxoglutarate <=> Mercaptopyruvate + L-Glutamate (R00895, EC 2.6.1.3). Catalysed by cysteine transaminase: CISD1 (132771137).
* Mercaptopyruvate => 3-Mercaptolactate. 3-Mercaptolactate + NAD+ <=> Mercaptopyruvate + NADH + H+ (R03104, EC 1.1.1.27). Catalysed by L-lactate dehydrogenase: 132770805, LDHB (132775707).
* Mercaptopyruvate => Pyruvate. Mercaptopyruvate + Thioredoxin <=> Hydrogen sulfide + Pyruvate + Thioredoxin disulfide (R03105, EC 2.8.1.2). Catalysed by thiosulfate/3-mercaptopyruvate sulfurtransferase: 132775907, MPST (132775908).
* L-Cysteine <=> Mercaptopyruvate. L-Cysteine + 2-Oxoglutarate <=> Mercaptopyruvate + Glutamate (R00896, EC 2.6.1.1). Catalysed by aspartate aminotransferase, cytoplasmic: GOT1, GOT1L1; aspartate aminotransferase, mitochondrial: GOT2.
* L-Cysteate <=> 3-Sulfopyruvate. L-Cysteate + 2-Oxoglutarate <=> 3-Sulfopyruvate + L-Glutamate (R02433, EC 2.6.1.1). Catalysed by aspartate aminotransferase, cytoplasmic: GOT1, GOT1L1; aspartate aminotransferase, mitochondrial: GOT2.
* L-Cystine => Thiocysteine. L-Cystine + H2O <=> Pyruvate + Ammonia + Thiocysteine (R02408, EC 4.4.1.1, 4.4.1.13). Catalysed by kynurenine---oxoglutarate transaminase / cysteine-S-conjugate beta-lyase / glutamine---phenylpyruvate transaminase: KYAT3; cystathionine gamma-lyase: CTH.
* L-Serine => Dehydroalanine. L-Serine <=> Dehydroalanine + H2O (R00590, EC 4.3.1.17). Catalysed by L-serine/L-threonine ammonia-lyase: SDS (132781303), SDSL (132781304).
* O-Phospho-L-serine <=> 3-Phosphonooxypyruvate. O-Phospho-L-serine + 2-Oxoglutarate <=> 3-Phosphonooxypyruvate + L-Glutamate (R04173, EC 2.6.1.52). Catalysed by phosphoserine aminotransferase: PSAT1 (132767333).
* 3-Phosphonooxypyruvate <=> 3-Phospho-D-glycerate. 3-Phospho-D-glycerate + NAD+ <=> 3-Phosphonooxypyruvate + NADH + H+ (R01513, EC 1.1.1.95). Catalysed by D-3-phosphoglycerate dehydrogenase / 2-oxoglutarate reductase: PHGDH (132774312).
* (2R)-3-Sulfolactate <=> 3-Sulfopyruvate. (2R)-3-Sulfolactate + NAD+ <=> 3-Sulfopyruvate + NADH + H+ (R07136, EC 1.1.1.37). Catalysed by malate dehydrogenase: MDH1 (132780769); malate dehydrogenase: MDH2 (132763333).

[Compounds on the reference map, across all species]
S-Adenosyl-L-methionine; S-Adenosyl-L-homocysteine; Pyruvate; L-Alanine; L-Aspartate; Glutathione; Sulfate; L-Serine; L-Methionine; Sulfite; L-Cysteine; 2-Oxobutanoate; L-Homocysteine; 5'-Methylthioadenosine; 3-Phospho-D-glycerate; L-Homoserine; Hydrogen sulfide; Methanethiol; L-Aspartate 4-semialdehyde; L-Cystine; L-Cysteate; 3-Sulfino-L-alanine; D-Cysteine; Mercaptopyruvate; O-Acetyl-L-serine; O-Phospho-L-serine; O-Acetyl-L-homoserine; O-Phospho-L-homoserine; O-Succinyl-L-homoserine; S-Adenosylmethioninamine; 4-Methylthio-2-oxobutanoic acid; 1-Aminocyclopropane-1-carboxylate; L-Homocystine; Thiocysteine; Dehydroalanine; L-Cystathionine; (S)-2-Aminobutanoate; L-Methionine S-oxide; 4-Phospho-L-aspartate; 5-Methylthio-D-ribose; N-Formylmethionine; 3-Phosphonooxypyruvate; S-Inosyl-L-homocysteine; S-Ribosyl-L-homocysteine; S-Methyl-5-thio-D-ribose 1-phosphate; S-Methyl-5-thio-D-ribulose 1-phosphate; Nicotianamine; Aminoacyl-L-methionine; S-Glutathionyl-L-cysteine; 3-Sulfinylpyruvate; 3-Sulfopyruvate; 3-Mercaptolactate; S-Sulfo-L-cysteine; Ethylene; 3-(Methylthio)propanoate; Sulfur dioxide; 1-Deoxy-D-xylulose 5-phosphate; HSO3-; (S)-3-Sulfolactate; (2R)-3-Sulfolactate; 1,2-Dihydroxy-5-(methylthio)pent-1-en-3-one; 2,3-Diketo-5-methylthiopentyl-1-phosphate; 2-Hydroxy-3-keto-5-methylthiopentenyl-1-phosphate; N-Acyl-L-homoserine lactone; 5'-S-Methyl-5'-thioinosine; gamma-L-Glutamyl-L-2-aminobutyrate; Ophthalmate; S-Methyl-1-thio-D-xylulose 5-phosphate

[Modules complete in this genome]
* Methionine degradation (M00035)
* Methionine salvage pathway (M00034)
* Cysteine biosynthesis, homocysteine + serine => cysteine (M00338)

[Related pathways]
* Glycolysis / Gluconeogenesis; Alanine, aspartate and glutamate metabolism; Glycine, serine and threonine metabolism; Valine, leucine and isoleucine biosynthesis; Taurine and hypotaurine metabolism; Glutathione metabolism; Pyruvate metabolism; Propanoate metabolism; Pantothenate and CoA biosynthesis; Terpenoid backbone biosynthesis; Sulfur metabolism
